Pathway: Streptomycin biosynthesis - Tenacibaculum maritimum
KEGG pathway tmar00521
Organism: Tenacibaculum maritimum (Prokaryotes > Bacteria > Bacteroidota > Tenacibaculum)
Genes are placed on KEGG's reference pathway by orthology. The organism may not use every step.
Class: Metabolism > Biosynthesis of other secondary metabolites

## dTDP-L-Rha biosynthesis, Glc-1P => dTDP-L-Rha (module M00793, complete in this genome)
(1) D-Glucose 1-phosphate => dTDP-glucose. dTTP + D-Glucose 1-phosphate <=> Diphosphate + dTDP-glucose (R02328, EC 2.7.7.24). Catalysed by glucose-1-phosphate thymidylyltransferase: MARIT_3132, rmlA (MARIT_2524).
(2) dTDP-glucose => dTDP-4-oxo-6-deoxy-D-glucose. dTDP-glucose <=> dTDP-4-oxo-6-deoxy-D-glucose + H2O (R06513, EC 4.2.1.46). Catalysed by dTDP-glucose 4,6-dehydratase: rmlB (MARIT_2522).
(3) dTDP-4-oxo-6-deoxy-D-glucose <=> dTDP-4-dehydro-beta-L-rhamnose (R06514, EC 5.1.3.13). Catalysed by dTDP-4-dehydrorhamnose 3,5-epimerase: rmlC (MARIT_2523).
(4) dTDP-4-dehydro-beta-L-rhamnose => dTDP-L-rhamnose. dTDP-L-rhamnose + NADP+ <=> dTDP-4-dehydro-beta-L-rhamnose + NADPH + H+ (R02777, EC 1.1.1.133). Catalysed by dTDP-4-dehydrorhamnose reductase: rmlD (MARIT_0966).

## Further reactions
D-Glucose 1-phosphate <=> D-Glucose 6-phosphate (R08639, EC 5.4.2.2). Catalysed by phosphoglucomutase: pgcA (MARIT_1478).

## Modules complete in this genome
dTDP-L-Rha biosynthesis, Glc-1P => dTDP-L-Rha (M00793)
